Organism: Cucumis sativus L.
Source: MapMan bin assignment (PLAZA 5.0)

Genes assigned to this bin (1):
- CsaV3_6G008300

MapMan bin: Protein homeostasis > autophagy > nucleation complexes > regulatory component VPS30/ATG6
Identifier: 19.3.2.2
Parent bin: Protein homeostasis > autophagy > nucleation complexes
